L-arginine biosynthesis in Actinomyces massiliensis F0489

Class: Amino-acid biosynthesis. Proteins placed by automatic annotation (unreviewed entries).

Sub-pathway: N(2)-acetyl-L-ornithine from L-glutamate
Step 1 of 4: amino-acid N-acetyltransferase (EC 2.3.1.1); glutamate N-acetyltransferase (EC 2.3.1.35). Genes: argJ (HMPREF1318_2512, J0NKS8)
  L-glutamate + acetyl-CoA = N-acetyl-L-glutamate + CoA + H(+) [RHEA:24292]
  N(2)-acetyl-L-ornithine + L-glutamate = N-acetyl-L-glutamate + L-ornithine [RHEA:15349]
Step 2 of 4: acetylglutamate kinase (EC 2.7.2.8). Genes: argB (HMPREF1318_2511, J1HQ40)
  N-acetyl-L-glutamate + ATP = N-acetyl-L-glutamyl 5-phosphate + ADP [RHEA:14629]
Step 3 of 4: N-acetyl-gamma-glutamyl-phosphate reductase (EC 1.2.1.38). Genes: argC (HMPREF1318_2513, J1HNZ6)
  N-acetyl-L-glutamate 5-semialdehyde + phosphate + NADP(+) = N-acetyl-L-glutamyl 5-phosphate + NADPH + H(+) [RHEA:21588]
Step 4 of 4: acetylornithine transaminase (EC 2.6.1.11). Genes: argD (HMPREF1318_2510, J0XG81)
  N(2)-acetyl-L-ornithine + 2-oxoglutarate = N-acetyl-L-glutamate 5-semialdehyde + L-glutamate [RHEA:18049]

Sub-pathway: carbamoyl phosphate from bicarbonate
Step 1 of 1: carbamoyl-phosphate synthase (glutamine-hydrolyzing) (EC 6.3.5.5). Genes: carA (HMPREF1318_2248, J1HHJ3)
  hydrogencarbonate + L-glutamine + 2 ATP + H2O = carbamoyl phosphate + L-glutamate + 2 ADP + phosphate + 2 H(+) [RHEA:18633]
  L-glutamine + H2O = L-glutamate + NH4(+) [RHEA:15889]
Step 1 of 1: carbamoyl-phosphate synthase (glutamine-hydrolyzing) (EC 6.3.5.5); carbamoyl-phosphate synthase (ammonia) (EC 6.3.4.16). Genes: carB (HMPREF1318_2249, J0NE58)
  hydrogencarbonate + L-glutamine + 2 ATP + H2O = carbamoyl phosphate + L-glutamate + 2 ADP + phosphate + 2 H(+) [RHEA:18633]
  hydrogencarbonate + NH4(+) + 2 ATP = carbamoyl phosphate + 2 ADP + phosphate + 2 H(+) [RHEA:18029]

Sub-pathway: L-arginine from L-ornithine and carbamoyl phosphate
Step 2 of 3: argininosuccinate synthase (EC 6.3.4.5). Genes: argG (HMPREF1318_2508, J0XG84)
  L-citrulline + L-aspartate + ATP = 2-(N(omega)-L-arginino)succinate + AMP + diphosphate + H(+) [RHEA:10932]
Step 3 of 3: argininosuccinate lyase (EC 4.3.2.1). Genes: argH (HMPREF1318_2506, J1HNZ2)
  2-(N(omega)-L-arginino)succinate = fumarate + L-arginine [RHEA:24020]

Not placed at a step:
Other members. Genes: argR (HMPREF1318_1083, J0NPY5), argR (HMPREF1318_2509, J0NSB1), argR (HMPREF1318_3040, J1HK50)
